Pathway: Mismatch repair - Devosia neptuniae
KEGG pathway dnp03430
Organism: Devosia neptuniae (Prokaryotes > Bacteria > Alphaproteobacteria > Devosia)
The steps and any description are KEGG's general ones. This genome's genes are matched to them by orthology.
Class: Genetic Information Processing > Replication and repair

Genes
- mutS (N8A98_09170): DNA mismatch repair protein MutS [K03555]
- mutL (N8A98_04645): DNA mismatch repair endonuclease MutL [K03572]
- N8A98_05665: ATP-dependent helicase [K03657; EC 5.6.2.4]
- N8A98_16120: UvrD-helicase domain-containing protein [K03657; EC 5.6.2.4]
- xseA (N8A98_04570): exodeoxyribonuclease VII large subunit [K03601; EC 3.1.11.6]
- N8A98_04110: exodeoxyribonuclease VII small subunit [K03602; EC 3.1.11.6]
- recJ (N8A98_21415): single-stranded-DNA-specific exonuclease RecJ [K07462; EC 3.1.-.-]
- ssb (N8A98_20800): single-stranded DNA-binding protein [K03111]
- N8A98_09845: error-prone DNA polymerase [K02337; EC 2.7.7.7]
- dnaE (N8A98_18685): DNA polymerase III subunit alpha [K02337; EC 2.7.7.7]
- dnaN (N8A98_07035): DNA polymerase III subunit beta [K02338; EC 2.7.7.7]
- dnaN (N8A98_08450): DNA polymerase III subunit beta [K02338; EC 2.7.7.7]
- N8A98_06010: DNA polymerase III subunit gamma/tau [K02343; EC 2.7.7.7]
- holA (N8A98_09545): DNA polymerase III subunit delta [K02340; EC 2.7.7.7]
- N8A98_19080: AAA family ATPase [K02341; EC 2.7.7.7]
- dnaQ (N8A98_09485): DNA polymerase III subunit epsilon [K02342; EC 2.7.7.7]
- N8A98_21985: DNA polymerase III subunit chi [K02339; EC 2.7.7.7]
- ligA (N8A98_16070): NAD-dependent DNA ligase LigA [K01972; EC 6.5.1.2]
